Phospholipid metabolism in Parasulfuritortus cantonensis

Class: Lipid metabolism. Proteins placed by automatic annotation (unreviewed entries).

Member: acyl phosphate:glycerol-3-phosphate acyltransferase (EC 2.3.1.275). Genes: plsY (EZJ19_04955, A0A4R1BGE3)
  an acyl phosphate + sn-glycerol 3-phosphate = a 1-acyl-sn-glycero-3-phosphate + phosphate [RHEA:34075]
